A KEGG organism pathway
Organism: Mycolicibacterium psychrotolerans (Prokaryotes > Bacteria > Actinomycetota > Mycolicibacterium)
Genes are placed on KEGG's reference pathway by orthology. The organism may not use every step.

## Reactions
- 2-Hydroxy-2,4-pentadienoate => 4-Hydroxy-2-oxopentanoate. 2-Hydroxy-2,4-pentadienoate + H2O <=> 4-Hydroxy-2-oxopentanoate (R02601, EC 4.2.1.80). Catalysed by 2-keto-4-pentenoate hydratase: MPSYJ_16280.
- 4-Hydroxy-2-oxopentanoate => Pyruvate + Acetaldehyde. Acetaldehyde + Pyruvate <=> 4-Hydroxy-2-oxopentanoate (R00750, EC 4.1.3.39). Catalysed by 4-hydroxy 2-oxovalerate aldolase: bphI-2 (MPSYJ_16300).
- Acetaldehyde => Acetyl-CoA. Acetaldehyde + CoA + NAD+ <=> Acetyl-CoA + NADH + H+ (R00228, EC 1.2.1.10). Catalysed by acetaldehyde dehydrogenase: mhpF (MPSYJ_16290).

This pathway is Dioxin degradation - Mycolicibacterium psychrotolerans.
KEGG pathway mpsc00621
Class: Metabolism > Xenobiotics biodegradation and metabolism
